Organism: Pseudolysobacter antarcticus. Proteins placed by automatic annotation (unreviewed entries).

Sub-pathway: chorismate from D-erythrose 4-phosphate and phosphoenolpyruvate
Step 2 of 7: 3-dehydroquinate synthase (EC 4.2.3.4). Genes: aroB (ELE36_16190, A0A411HMR2)
  7-phospho-2-dehydro-3-deoxy-D-arabino-heptonate = 3-dehydroquinate + phosphate [RHEA:21968]
Step 3 of 7: 3-dehydroquinate dehydratase (EC 4.2.1.10). Genes: aroQ (ELE36_17885, A0A411HNM5)
  3-dehydroquinate = 3-dehydroshikimate + H2O [RHEA:21096]
Step 4 of 7: shikimate dehydrogenase (NADP(+)) (EC 1.1.1.25). Genes: aroE (ELE36_19350, A0A411HPC8)
  shikimate + NADP(+) = 3-dehydroshikimate + NADPH + H(+) [RHEA:17737]
Step 5 of 7: shikimate kinase (EC 2.7.1.71). Genes: aroK (ELE36_16185, A0A411HMR1)
  shikimate + ATP = 3-phosphoshikimate + ADP + H(+) [RHEA:13121]
Step 6 of 7: 3-phosphoshikimate 1-carboxyvinyltransferase (EC 2.5.1.19). Genes: aroA (ELE36_08210, A0A411HIJ0)
  3-phosphoshikimate + phosphoenolpyruvate = 5-O-(1-carboxyvinyl)-3-phosphoshikimate + phosphate [RHEA:21256]
Step 7 of 7: chorismate synthase (EC 4.2.3.5). Genes: aroC (ELE36_14045, A0A411HLK3)
  5-O-(1-carboxyvinyl)-3-phosphoshikimate = chorismate + phosphate [RHEA:21020]

Pathway: chorismate biosynthesis (metabolic intermediate biosynthesis) in Pseudolysobacter antarcticus.
